One subsystem of EMBL GEMs Aneurinibacillus thermoaerophilus L 420 91, a genome-scale metabolic model of Aneurinibacillus thermoaerophilus L 420 91: 21 reactions and 11 genes.
The model file names no subsystems; reactions are grouped by the subsystem or pathway that their identifiers have in BiGG, VMH, KEGG or MetaCyc, so a group may be only a fragment of its pathway.

- Calcium [cytosol] + H+ [periplasm] → H+ [cytosol] + Calcium [periplasm]. Calcium (Ca+2) transport out via proton antiport (periplasm), encoded by WP_091260392.1.
- Cadmium [periplasm] → Cadmium [cytosol]. Cadmium (+2) transport in via permease (no H+), encoded by K3F53_RS17600.
- H+ [cytosol] + 2 Chloride [periplasm] → 2 Chloride [cytosol] + H+ [periplasm]. Chloride transport out via proton antiport (2:1) (periplasm), encoded by K3F53_RS04070.
- 4 Cu+ + 4 H+ + O2 → 4 Cu2+ + 2 H2O in the periplasm. Cuprous Oxidase (Cu+1) (EC 1.16.3), encoded by WP_091260690.1.
- Cu2+ [periplasm] → Cu2+ [cytosol]. Copper transport in via permease (no H+), encoded by K3F53_RS17600.
- ATP [cytosol] + H2O [cytosol] + Fe2+ [periplasm] → ADP [cytosol] + Fe2+ [cytosol] + H+ [cytosol] + Phosphate [cytosol]. Iron (II) transport via ABC system (periplasm), encoded by K3F53_RS18370.
- Fe2+ [periplasm] → Fe2+ [cytosol]. Iron (+2) transport in via permease (no H+), encoded by K3F53_RS17600.
- ATP [cytosol] + H2O [cytosol] + Fe-enterobactin [periplasm] → ADP [cytosol] + Fe-enterobactin [cytosol] + H+ [cytosol] + Phosphate [cytosol]. Fe-enterobactin transport via ABC system (periplasm) (EC 3.6.3.34), no gene assigned.
- 2 Fe-enterobactin + Reduced FMN → 2 Enterochelin + 2 Fe2+ + FMN + 2 H+ in the cytosol. Fe-enterobactin reduction (Fe(III)-unloading), no gene assigned.
- Enterochelin [periplasm] + H+ [periplasm] → H+ [cytosol] + Enterochelin [extracellular space]. Enterochelin transport (secretion periplasm), no gene assigned.
- 4 Fe2+ + 4 H+ + O2 → 4 Fe3+ + 2 H2O in the periplasm. Ferroxidase (EC 1.16.3.1), encoded by WP_091260690.1.
- ATP [cytosol] + H2O [cytosol] + Magnesium [periplasm] → ADP [cytosol] + H+ [cytosol] + Magnesium [cytosol] + Phosphate [cytosol]. Magnesium (Mg+2) ABC transporter (ubtake, periplasm) (EC 3.6.3.2), encoded by WP_057900282.1.
- Mn2+ [periplasm] → Mn2+ [cytosol]. Manganese transport in via permease (no H+), encoded by K3F53_RS17600.
- Nitrous oxide [periplasm] ⇌ Nitrous oxide [cytosol]. Nitrious oxide transport (diffusion), spontaneous (no gene).
- Ammonium [periplasm] ⇌ Ammonium [cytosol]. Ammonia reversible transport (periplasm), spontaneous (no gene).
- O2 [periplasm] ⇌ O2 [cytosol]. O2 transport via diffusion (periplasm), spontaneous (no gene).
- ATP [cytosol] + H2O [cytosol] + Phosphate [periplasm] → ADP [cytosol] + H+ [cytosol] + 2 Phosphate [cytosol]. Phosphate transport via ABC system (uptake, periplasm) (EC 3.6.3.27), encoded by WP_082706130.1 and WP_082706131.1 and WP_091260890.1 and WP_091260896.1.
- H+ [periplasm] + Sulfate [periplasm] → H+ [cytosol] + Sulfate [cytosol]. Sulfate transport in via proton symport (periplasm to cytoplasm), no gene assigned.
- Zinc [periplasm] → Zinc [cytosol]. Zinc transport in via permease (no H+), encoded by K3F53_RS17600.
- ATP [cytosol] + Co2+ [cytosol] + H2O [cytosol] → ADP [cytosol] + H+ [cytosol] + Phosphate [cytosol] + Co2+ [periplasm]. Cobalt (Co+2) ABC transporter (periplasm), encoded by WP_091260386.1.
- Co2+ [periplasm] → Co2+ [cytosol]. Cobalt transport in via permease (no H+), encoded by K3F53_RS17600.

Subsystem: Inorganic Ion Transport and Metabolism